A KEGG organism pathway
Organism: Haliangium ochraceum (Prokaryotes > Bacteria > Myxococcota > Haliangium)
Genes are placed on KEGG's reference pathway by orthology. The organism may not use every step.

Reactions
* alpha-Aminopropiononitrile => Alanine. alpha-Aminopropiononitrile + 2 H2O <=> Alanine + Ammonia (R03542, EC 3.5.5.1). Catalysed by nitrilase: Hoch_4751.
* gamma-Amino-gamma-cyanobutanoate => Glutamate. gamma-Amino-gamma-cyanobutanoate + 2 H2O <=> Glutamate + Ammonia (R01887, EC 3.5.5.1). Catalysed by nitrilase: Hoch_4751.
* L-Asparagine => L-Aspartate. L-Asparagine + H2O <=> L-Aspartate + Ammonia (R00485, EC 3.5.1.1). Catalysed by L-asparaginase: Hoch_1778; L-asparaginase / beta-aspartyl-peptidase: Hoch_0724.
* 3-Cyano-L-alanine => gamma-Glutamyl-beta-cyanoalanine. 3-Cyano-L-alanine + L-Glutamate <=> gamma-Glutamyl-beta-cyanoalanine + H2O (R03970, EC 2.3.2.2). Catalysed by gamma-glutamyltranspeptidase / glutathione hydrolase: Hoch_1758, Hoch_3500, Hoch_4488, Hoch_4900, Hoch_6136.
* 3-Aminopropiononitrile => gamma-Glutamyl-beta-aminopropiononitrile. 3-Aminopropiononitrile + L-Glutamate <=> gamma-Glutamyl-beta-aminopropiononitrile + H2O (R03971, EC 2.3.2.2). Catalysed by gamma-glutamyltranspeptidase / glutathione hydrolase: Hoch_1758, Hoch_3500, Hoch_4488, Hoch_4900, Hoch_6136.
* Dhurrin => (S)-4-Hydroxymandelonitrile. Dhurrin + H2O <=> (S)-4-Hydroxymandelonitrile + beta-D-Glucose (R10035, EC 3.2.1.21). Catalysed by beta-glucosidase: Hoch_1250, Hoch_2072; beta-glucosidase: Hoch_1481, Hoch_6082.
* Glycine <=> L-Serine. 5,10-Methylenetetrahydrofolate + Glycine + H2O <=> Tetrahydrofolate + L-Serine (R00945, EC 2.1.2.1). Catalysed by glycine hydroxymethyltransferase: Hoch_3769.
* Prunasin => Mandelonitrile. Prunasin + H2O <=> Mandelonitrile + D-Glucose (R02558, EC 3.2.1.21). Catalysed by beta-glucosidase: Hoch_1250, Hoch_2072; beta-glucosidase: Hoch_1481, Hoch_6082.
* Amygdalin => Prunasin. Prunasin + D-Glucose <=> Amygdalin + H2O (R02985, EC 3.2.1.21). Catalysed by beta-glucosidase: Hoch_1250, Hoch_2072; beta-glucosidase: Hoch_1481, Hoch_6082.
* Lotaustralin => (2R)-2-Hydroxy-2-methylbutanenitrile. Lotaustralin + H2O <=> (2R)-2-Hydroxy-2-methylbutanenitrile + beta-D-Glucose (R10039, EC 3.2.1.21). Catalysed by beta-glucosidase: Hoch_1250, Hoch_2072; beta-glucosidase: Hoch_1481, Hoch_6082.
* Linamarin => Acetone cyanohydrin. Linamarin + H2O <=> Acetone cyanohydrin + beta-D-Glucose (R10040, EC 3.2.1.21). Catalysed by beta-glucosidase: Hoch_1250, Hoch_2072; beta-glucosidase: Hoch_1481, Hoch_6082.

Name of this pathway: Cyanoamino acid metabolism - Haliangium ochraceum
KEGG pathway hoh00460
Class: Metabolism > Metabolism of other amino acids
